Pathway: D-Amino acid metabolism - Candidatus Fermentithermobacillus carboniphilus
KEGG pathway fcz00470
Organism: Candidatus Fermentithermobacillus carboniphilus (Prokaryotes > Bacteria > other Bacillota > Fermentithermobacillus)
Derived from the reference map by orthology, which does not show that the pathway is active here.
Class: Metabolism > Metabolism of other amino acids

Reactions
D-Ornithine <=> (2R,4S)-2,4-Diaminopentanoate (R02461, EC 5.4.3.5). Catalysed by D-ornithine 4,5-aminomutase subunit beta: IMF26_05965; D-ornithine 4,5-aminomutase subunit alpha: IMF26_05970.
(2R,4S)-2,4-Diaminopentanoate <=> 2-Amino-4-oxopentanoic acid. (2R,4S)-2,4-Diaminopentanoate + H2O + NAD+ <=> 2-Amino-4-oxopentanoic acid + Ammonia + NADH + H+ (R04200, EC 1.4.1.12, 1.4.1.26). Catalysed by 2,4-diaminopentanoate dehydrogenase: IMF26_05985.
(2R,4S)-2,4-Diaminopentanoate <=> 2-Amino-4-oxopentanoic acid. (2R,4S)-2,4-Diaminopentanoate + NADP+ + H2O <=> 2-Amino-4-oxopentanoic acid + NADPH + Ammonia + H+ (R04201, EC 1.4.1.12). Catalysed by 2,4-diaminopentanoate dehydrogenase: IMF26_05985.
L-Alanine <=> D-Alanine (R00401, EC 5.1.1.1). Catalysed by alanine racemase: alr (IMF26_07085).
D-Alanine => D-Alanyl-D-alanine. ATP + 2 D-Alanine <=> ADP + Orthophosphate + D-Alanyl-D-alanine (R01150, EC 6.3.2.4). Catalysed by D-alanine-D-alanine ligase: IMF26_00190, IMF26_03640, IMF26_05455, IMF26_05715.
L-Aspartate <=> D-Aspartate (R00491, EC 5.1.1.13). Catalysed by aspartate racemase: IMF26_11045.
D-Glutamine => D-Glutamate. D-Glutamine + H2O <=> D-Glutamate + Ammonia (R01579, EC 3.5.1.2). Catalysed by phosphoribosylformylglycinamidine synthase subunit PurQ / glutaminase: purQ (IMF26_02700).
D-Glutamate => UDP-N-acetylmuramoyl-L-alanyl-D-glutamate. ATP + UDP-N-acetylmuramoyl-L-alanine + D-Glutamate <=> ADP + Orthophosphate + UDP-N-acetylmuramoyl-L-alanyl-D-glutamate (R02783, EC 6.3.2.9). Catalysed by UDP-N-acetylmuramoylalanine--D-glutamate ligase: murD (IMF26_03090).
L-Glutamate <=> D-Glutamate (R00260, EC 5.1.1.3). Catalysed by glutamate racemase: IMF26_05900.
L-Ornithine <=> D-Ornithine (R00672, EC 5.1.1.12). Catalysed by ornithine racemase: IMF26_05955.
D-Cysteine => Pyruvate. D-Cysteine + H2O <=> Hydrogen sulfide + Ammonia + Pyruvate (R01874, EC 4.4.1.15). Catalysed by D-cysteine desulfhydrase: IMF26_07875.
D-Proline => 5-Aminopentanoate. 5-Aminopentanoate <=> D-Proline (R02825, EC 1.4.1.12). Catalysed by 2,4-diaminopentanoate dehydrogenase: IMF26_05985.
LL-2,6-Diaminoheptanedioate <=> meso-2,6-Diaminoheptanedioate (R02735, EC 5.1.1.7). Catalysed by diaminopimelate epimerase: IMF26_09680.
meso-2,6-Diaminoheptanedioate => L-Lysine. meso-2,6-Diaminoheptanedioate <=> L-Lysine + CO2 (R00451, EC 4.1.1.20). Catalysed by diaminopimelate decarboxylase: lysA (IMF26_01540).
D-Lysine <=> (2R,5S)-2,5-Diaminohexanoate (R02852, EC 5.4.3.3). Catalysed by beta-lysine 5,6-aminomutase alpha subunit: IMF26_07320; beta-lysine 5,6-aminomutase beta subunit: IMF26_07325.
(2R,5S)-2,5-Diaminohexanoate => 2-Amino-5-oxohexanoate. (2R,5S)-2,5-Diaminohexanoate + H2O + NAD+ <=> 2-Amino-5-oxohexanoate + Ammonia + NADH + H+ (R04687, EC 1.4.1.12). Catalysed by 2,4-diaminopentanoate dehydrogenase: IMF26_05985.
(2R,5S)-2,5-Diaminohexanoate => 2-Amino-5-oxohexanoate. (2R,5S)-2,5-Diaminohexanoate + H2O + NADP+ <=> 2-Amino-5-oxohexanoate + Ammonia + NADPH + H+ (R04688, EC 1.4.1.12). Catalysed by 2,4-diaminopentanoate dehydrogenase: IMF26_05985.

Compounds on the reference map, across all species
Pyruvate; L-Glutamate; 2-Oxoglutarate; Oxaloacetate; Glycine; L-Alanine; L-Lysine; L-Aspartate; L-Arginine; L-Glutamine; L-Serine; L-Methionine; L-Ornithine; L-Phenylalanine; Acetaldehyde; L-Cysteine; D-Alanine; Putrescine; L-Histidine; L-Proline; Phenylpyruvate; L-Threonine; D-Glutamate; D-Aspartate; 5-Aminopentanoate; 2,5-Dioxopentanoate; D-Ornithine; N-Acetyl-L-glutamate; LL-2,6-Diaminoheptanedioate; meso-2,6-Diaminoheptanedioate; UDP-N-acetylmuramoyl-L-alanyl-D-glutamate; D-Lysine; D-Serine; D-Proline; D-Arginine; D-Cysteine; D-Glutamine; D-Threonine; D-Methionine; D-Alanyl-D-alanine; 5-Amino-2-oxopentanoic acid; Hydroxyproline; 4-Methylthio-2-oxobutanoic acid; Bacitracin; Cadaverine; D-Lombricine; 5-Oxo-D-proline; D-Phenylalanine; N-Phospho-D-lombricine; 6-Amino-2-oxohexanoate; 2-Amino-4-oxopentanoic acid; cis-4-Hydroxy-D-proline; 1-Pyrroline-2-carboxylate; 5-Guanidino-2-oxopentanoate; 5-D-Glutamyl-D-glutamyl-peptide; (2R,4S)-2,4-Diaminopentanoate; O-D-Alanyl-poly(ribitol phosphate); 1-Pyrroline-4-hydroxy-2-carboxylate; D-Alanyl-alanyl-poly(glycerolphosphate); (2R,5S)-2,5-Diaminohexanoate; N-Acetyl-D-phenylalanine; 2-Amino-5-oxohexanoate; Linatine; 2-Oxo-4-hydroxy-5-aminovalerate; Pyrrole-2-carboxylate; D-Histidine; Staphylopine; (2S)-2-Amino-4-{[(1R)-1-carboxy-2-(1H-imidazol-4-yl)ethyl]amino}butanoate; N-Acetyl-D-glutamate

Related pathways
Glycolysis / Gluconeogenesis; Citrate cycle (TCA cycle); Alanine, aspartate and glutamate metabolism; Glycine, serine and threonine metabolism; Cysteine and methionine metabolism; Lysine biosynthesis; Lysine degradation; Arginine and proline metabolism; Histidine metabolism; Phenylalanine metabolism; Peptidoglycan biosynthesis; Pyruvate metabolism
